One subsystem of AGORA2 Enterobacter roggenkampii 35734, a genome-scale metabolic model of Enterobacter roggenkampii 35734, version 2.01: 119 reactions and 13 genes.

- 2-methylpropionyl-ACP,isobutyryl-ACP + H+ + Malonyl-[acyl-carrier protein] → 4-methyl-3-oxo-pentanoyl-ACP + acyl carrier protein + CO2 in the cytosol. 2-methylpropionyl-ACPmalonyl-[acyl-carrier-protein] C-acyltransferase (decarboxylating) (EC 2.3.1.41), encoded by LI67_RS09535 and LI67_RS09515.
- 4-methyl-3-oxo-pentanoyl-ACP + H+ + NADPH ⇌ 4-methyl-3-hydroxy-pentanoyl-ACP + NADP+ in the cytosol. 4-methyl-3-oxo-pentanoyl-ACPNADP+ oxidoreductase (EC 1.1.1.100), encoded by LI67_RS15150 or LI67_RS01085 or LI67_RS14135 or LI67_RS09525 or LI67_RS14830 or LI67_RS06560.
- acyl carrier protein + ATP + laurate → AMP + Dodecanoyl-ACP (n-C12:0ACP) + Diphosphate in the cytosol. acyl-[acyl-carrier-protein] synthetase  (n-C12:0) (EC 6.2.1.20), no gene assigned.
- Dodecanoyl-ACP (n-C12:0ACP) + H+ + Malonyl-[acyl-carrier protein] → 3-Oxotetradecanoyl-[acyl-carrier protein] + acyl carrier protein + CO2 in the cytosol. 3-oxoacyl-[acyl-carrier-protein] synthase (n-C14:0) (EC 2.3.1.41), encoded by (LI67_RS09515 and LI67_RS09535) or LI67_RS16670.
- 3-Oxotetradecanoyl-[acyl-carrier protein] + H+ + NADPH ⇌ (R)-3-Hydroxytetradecanoyl-[acyl-carrier protein] + NADP+ in the cytosol. 3-oxoacyl-[acyl-carrier-protein] reductase (n-C14:0) (EC 1.1.1.100), encoded by LI67_RS14135 or LI67_RS15150 or LI67_RS01085 or LI67_RS06560 or LI67_RS14830 or LI67_RS09525.
- 3-methylbutanoyl-ACP,isovaleryl-ACP + H+ + Malonyl-[acyl-carrier protein] → 5-methyl-3-oxo-hexanoyl-ACP + acyl carrier protein + CO2 in the cytosol. 3-methylbutanoyl-ACPmalonyl-[acyl-carrier-protein] C-acyltransferase (decarboxylating) (EC 2.3.1.41), encoded by LI67_RS09515 and LI67_RS09535.
- 5-methyl-3-oxo-hexanoyl-ACP + H+ + NADPH ⇌ 5-methyl-3-hydroxy-hexanoyl-ACP + NADP+ in the cytosol. 5-methyl-3-oxo-hexanoyl-ACPNADP+ oxidoreductase (EC 1.1.1.100), encoded by LI67_RS09525 or LI67_RS14830 or LI67_RS06560 or LI67_RS15150 or LI67_RS01085 or LI67_RS14135.
- 5-methyl-3-hydroxy-hexanoyl-ACP → 5-methyl-trans-hex-2-enoyl-ACP + H2O in the cytosol. 5-methyl-3-hydroxy-hexanoyl-ACP hydro-lyase (EC 4.2.1.59), no gene assigned.
- 5-methyl-trans-hex-2-enoyl-ACP + H+ + NADH → 5-methyl-hexanoyl-ACP + NAD+ in the cytosol. 5-methyl-trans-hex-2-enoyl-ACPNAD+ oxidoreductase (A-specific) (EC 1.3.1.9), encoded by LI67_RS13330.
- 5-methyl-hexanoyl-ACP + H+ + Malonyl-[acyl-carrier protein] → 7-methyl-3-oxo-octanoyl-ACP + acyl carrier protein + CO2 in the cytosol. 5-methyl-hexanoyl-ACPmalonyl-[acyl-carrier-protein] C-acyltransferase (decarboxylating) (EC 2.3.1.41), encoded by LI67_RS09535 and LI67_RS09515.
- 7-methyl-3-oxo-octanoyl-ACP + H+ + NADPH ⇌ 7-methyl-3-hydroxy-octanoyl-ACP + NADP+ in the cytosol. 7-methyl-3-oxo-octanoyl-ACPNADP+ oxidoreductase (EC 1.1.1.100), encoded by LI67_RS14135 or LI67_RS01085 or LI67_RS15150 or LI67_RS14830 or LI67_RS06560 or LI67_RS09525.
- 7-methyl-3-hydroxy-octanoyl-ACP → 7-methyl-trans-oct-2-enoyl-ACP + H2O in the cytosol. 7-methyl-3-hydroxy-octanoyl-ACP hydro-lyase (EC 4.2.1.59), no gene assigned.
- 7-methyl-trans-oct-2-enoyl-ACP + H+ + NADH → 7-methyl-octanoyl-ACP + NAD+ in the cytosol. 7-methyl-trans-oct-2-enoyl-ACPNAD+ oxidoreductase (A-specific) (EC 1.3.1.9), encoded by LI67_RS13330.
- 7-methyl-octanoyl-ACP + H+ + Malonyl-[acyl-carrier protein] → 9-methyl-3-oxo-decanoyl-ACP + acyl carrier protein + CO2 in the cytosol. 7-methyl-octanoyl-ACPmalonyl-[acyl-carrier-protein] C-acyltransferase (decarboxylating) (EC 2.3.1.41), encoded by LI67_RS09535 and LI67_RS09515.
- 9-methyl-3-oxo-decanoyl-ACP + H+ + NADPH ⇌ 9-methyl-3-hydroxy-decanoyl-ACP + NADP+ in the cytosol. 9-methyl-3-oxo-decanoyl-ACPNADP+ oxidoreductase (EC 1.1.1.100), encoded by LI67_RS14135 or LI67_RS15150 or LI67_RS01085 or LI67_RS14830 or LI67_RS06560 or LI67_RS09525.
- 9-methyl-3-hydroxy-decanoyl-ACP → 9-methyl-trans-dec-2-enoyl-ACP + H2O in the cytosol. 9-methyl-3-hydroxy-decanoyl-ACP hydro-lyase (EC 4.2.1.59), no gene assigned.
- 9-methyl-trans-dec-2-enoyl-ACP + H+ + NADH → 9-methyl-decanoyl-ACP + NAD+ in the cytosol. 9-methyl-trans-dec-2-enoyl-ACPNAD+ oxidoreductase (A-specific) (EC 1.3.1.9), encoded by LI67_RS13330.
- 9-methyl-decanoyl-ACP + H+ + Malonyl-[acyl-carrier protein] → 11-methyl-3-oxo-dodecanoyl-ACP + acyl carrier protein + CO2 in the cytosol. 9-methyl-decanoyl-ACPmalonyl-[acyl-carrier-protein] C-acyltransferase (decarboxylating) (EC 2.3.1.41), encoded by LI67_RS09535 and LI67_RS09515.
- 11-methyl-3-oxo-dodecanoyl-ACP + H+ + NADPH ⇌ 11-methyl-3-hydroxy-dodecanoyl-ACP + NADP+ in the cytosol. 11-methyl-3-oxo-dodecanoyl-ACPNADP+ oxidoreductase (EC 1.1.1.100), encoded by LI67_RS14135 or LI67_RS15150 or LI67_RS01085 or LI67_RS14830 or LI67_RS06560 or LI67_RS09525.
- 11-methyl-3-hydroxy-dodecanoyl-ACP → 11-methyl-trans-dodec-2-enoyl-ACP + H2O in the cytosol. 11-methyl-3-hydroxy-dodecanoyl-ACP hydro-lyase (EC 4.2.1.59), no gene assigned.
- 11-methyl-trans-dodec-2-enoyl-ACP + H+ + NADH → 11-methyl-dodecanoyl-ACP + NAD+ in the cytosol. 11-methyl-trans-dodec-2-enoyl-ACPNAD+ oxidoreductase (A-specific) (EC 1.3.1.9), encoded by LI67_RS13330.
- 11-methyl-dodecanoyl-ACP + H+ + Malonyl-[acyl-carrier protein] → 13-methyl-3-oxo-tetra-decanoyl-ACP + acyl carrier protein + CO2 in the cytosol. 11-methyl-dodecanoyl-ACPmalonyl-[acyl-carrier-protein] C-acyltransferase (decarboxylating) (EC 2.3.1.41), encoded by LI67_RS09515 and LI67_RS09535.
- 13-methyl-3-oxo-tetra-decanoyl-ACP + H+ + NADPH ⇌ 13-methyl-3-hydroxy-tetra-decanoyl-ACP + NADP+ in the cytosol. 13-methyl-3-oxo-tetra-decanoyl-ACPNADP+ oxidoreductase (EC 1.1.1.100), encoded by LI67_RS15150 or LI67_RS01085 or LI67_RS14135 or LI67_RS09525 or LI67_RS06560 or LI67_RS14830.
- 13-methyl-3-hydroxy-tetra-decanoyl-ACP → 13-methyl-trans-tetra-dec-2-enoyl-ACP + H2O in the cytosol. 13-methyl-3-hydroxy-tetra-decanoyl-ACP hydro-lyase (EC 4.2.1.59), no gene assigned.
- 13-methyl-trans-tetra-dec-2-enoyl-ACP + H+ + NADH → 13-methyl-tetra-decanoyl-ACP + NAD+ in the cytosol. 13-methyl-trans-tetra-dec-2-enoyl-ACPNAD+ oxidoreductase (A-specific) (EC 1.3.1.9), encoded by LI67_RS13330.
- 13-methyl-tetra-decanoyl-ACP + H+ + Malonyl-[acyl-carrier protein] → 15-methyl-3-oxo-hexa-decanoyl-ACP + acyl carrier protein + CO2 in the cytosol. 13-methyl-tetra-decanoyl-ACPmalonyl-[acyl-carrier-protein] C-acyltransferase (decarboxylating) (EC 2.3.1.41), encoded by LI67_RS09515 and LI67_RS09535.
- 15-methyl-3-oxo-hexa-decanoyl-ACP + H+ + NADPH ⇌ 15-methyl-3-hydroxy-hexa-decanoyl-ACP + NADP+ in the cytosol. 15-methyl-3-oxo-hexa-decanoyl-ACPNADP+ oxidoreductase (EC 1.1.1.100), encoded by LI67_RS06560 or LI67_RS14830 or LI67_RS09525 or LI67_RS14135 or LI67_RS01085 or LI67_RS15150.
- 15-methyl-3-hydroxy-hexa-decanoyl-ACP → 15-methyl-trans-hexa-dec-2-enoyl-ACP + H2O in the cytosol. 15-methyl-3-hydroxy-hexa-decanoyl-ACP hydro-lyase (EC 4.2.1.59), no gene assigned.
- 15-methyl-trans-hexa-dec-2-enoyl-ACP + H+ + NADH → 15-methyl-hexa-decanoyl-ACP + NAD+ in the cytosol. 15-methyl-trans-hexa-dec-2-enoyl-ACPNAD+ oxidoreductase (A-specific) (EC 1.3.1.9), encoded by LI67_RS13330.
- 2-methylbutanoyl-ACP,2-methylbutyryl-ACP + H+ + Malonyl-[acyl-carrier protein] → 4-methyl-3-oxo-hexanoyl-ACP + acyl carrier protein + CO2 in the cytosol. 4-methyl-3-oxo-hexanoyl-ACPmalonyl-[acyl-carrier-protein] C-acyltransferase (decarboxylating) (EC 2.3.1.41), encoded by LI67_RS09535 and LI67_RS09515.
- 4-methyl-3-oxo-hexanoyl-ACP + H+ + NADPH ⇌ 4-methyl-3-hydroxy-hexanoyl-ACP + NADP+ in the cytosol. 4-methyl-3-oxo-hexanoyl-ACPNADP+ oxidoreductase (EC 1.1.1.100), encoded by LI67_RS14135 or LI67_RS01085 or LI67_RS15150 or LI67_RS14830 or LI67_RS06560 or LI67_RS09525.
- 4-methyl-3-hydroxy-hexanoyl-ACP → 4-methyl-trans-hex-2-enoyl-ACP + H2O in the cytosol. 4-methyl-3-hydroxy-hexanoyl-ACP hydro-lyase (EC 4.2.1.59), no gene assigned.
- 4-methyl-trans-hex-2-enoyl-ACP + H+ + NADH → 4-methyl-hexanoyl-ACP + NAD+ in the cytosol. 4-methyl-trans-hex-2-enoyl-ACPNAD+ oxidoreductase (A-specific) (EC 1.3.1.9), encoded by LI67_RS13330.
- 4-methyl-hexanoyl-ACP + H+ + Malonyl-[acyl-carrier protein] → 6-methyl-3-oxo-octanoyl-ACP + acyl carrier protein + CO2 in the cytosol. 4-methyl-hexanoyl-ACPmalonyl-[acyl-carrier-protein] C-acyltransferase (decarboxylating) (EC 2.3.1.41), encoded by LI67_RS09535 and LI67_RS09515.
- 6-methyl-3-oxo-octanoyl-ACP + H+ + NADPH ⇌ 6-methyl-3-hydroxy-octanoyl-ACP + NADP+ in the cytosol. 6-methyl-3-oxo-octanoyl-ACPNADP+ oxidoreductase (EC 1.1.1.100), encoded by LI67_RS09525 or LI67_RS06560 or LI67_RS14830 or LI67_RS15150 or LI67_RS01085 or LI67_RS14135.
- 6-methyl-3-hydroxy-octanoyl-ACP → 6-methyl-trans-oct-2-enoyl-ACP + H2O in the cytosol. 6-methyl-3-hydroxy-octanoyl-ACP hydro-lyase (EC 4.2.1.59), no gene assigned.
- 6-methyl-trans-oct-2-enoyl-ACP + H+ + NADH → 6-methyl-octanoyl-ACP + NAD+ in the cytosol. 6-methyl-trans-oct-2-enoyl-ACPNAD+ oxidoreductase (A-specific) (EC 1.3.1.9), encoded by LI67_RS13330.
- 6-methyl-octanoyl-ACP + H+ + Malonyl-[acyl-carrier protein] → 8-methyl-3-oxo-decanoyl-ACP + acyl carrier protein + CO2 in the cytosol. 6-methyl-octanoyl-ACPmalonyl-[acyl-carrier-protein] C-acyltransferase (decarboxylating) (EC 2.3.1.41), encoded by LI67_RS09535 and LI67_RS09515.
- 8-methyl-3-oxo-decanoyl-ACP + H+ + NADPH ⇌ 8-methyl-3-hydroxy-decanoyl-ACP + NADP+ in the cytosol. 8-methyl-3-oxo-decanoyl-ACPNADP+ oxidoreductase (EC 1.1.1.100), encoded by LI67_RS09525 or LI67_RS06560 or LI67_RS14830 or LI67_RS15150 or LI67_RS01085 or LI67_RS14135.
- 8-methyl-3-hydroxy-decanoyl-ACP → 8-methyl-trans-dec-2-enoyl-ACP + H2O in the cytosol. 8-methyl-3-hydroxy-decanoyl-ACP hydro-lyase (EC 4.2.1.59), no gene assigned.
- 8-methyl-trans-dec-2-enoyl-ACP + H+ + NADH → 8-methyl-decanoyl-ACP + NAD+ in the cytosol. 8-methyl-trans-dec-2-enoyl-ACPNAD+ oxidoreductase (A-specific) (EC 1.3.1.9), encoded by LI67_RS13330.
- 8-methyl-decanoyl-ACP + H+ + Malonyl-[acyl-carrier protein] → 10-methyl-3-oxo-dodecanoyl-ACP + acyl carrier protein + CO2 in the cytosol. 8-methyl-decanoyl-ACPmalonyl-[acyl-carrier-protein] C-acyltransferase (decarboxylating) (EC 2.3.1.41), encoded by LI67_RS09535 and LI67_RS09515.
- 10-methyl-3-oxo-dodecanoyl-ACP + H+ + NADPH ⇌ 10-methyl-3-hydroxy-dodecanoyl-ACP + NADP+ in the cytosol. 10-methyl-3-oxo-dodecanoyl-ACPNADP+ oxidoreductase (EC 1.1.1.100), encoded by LI67_RS15150 or LI67_RS01085 or LI67_RS14135 or LI67_RS09525 or LI67_RS06560 or LI67_RS14830.
- 10-methyl-3-hydroxy-dodecanoyl-ACP → 10-methyl-trans-dodec-2-enoyl-ACP + H2O in the cytosol. 10-methyl-3-hydroxy-dodecanoyl-ACP hydro-lyase (EC 4.2.1.59), no gene assigned.
- 10-methyl-trans-dodec-2-enoyl-ACP + H+ + NADH → 10-methyl-dodecanoyl-ACP + NAD+ in the cytosol. 10-methyl-trans-dodec-2-enoyl-ACPNAD+ oxidoreductase (A-specific) (EC 1.3.1.9), encoded by LI67_RS13330.
- 10-methyl-dodecanoyl-ACP + H+ + Malonyl-[acyl-carrier protein] → 12-methyl-3-oxo-tetra-decanoyl-ACP + acyl carrier protein + CO2 in the cytosol. 10-methyl-dodecanoyl-ACPmalonyl-[acyl-carrier-protein] C-acyltransferase (decarboxylating) (EC 2.3.1.41), encoded by LI67_RS09535 and LI67_RS09515.
- 12-methyl-3-oxo-tetra-decanoyl-ACP + H+ + NADPH ⇌ 12-methyl-3-hydroxy-tetra-decanoyl-ACP + NADP+ in the cytosol. 12-methyl-3-oxo-tetra-decanoyl-ACPNADP+ oxidoreductase (EC 1.1.1.100), encoded by LI67_RS14135 or LI67_RS01085 or LI67_RS15150 or LI67_RS14830 or LI67_RS06560 or LI67_RS09525.
- 12-methyl-3-hydroxy-tetra-decanoyl-ACP → 12-methyl-trans-tetra-dec-2-enoyl-ACP + H2O in the cytosol. 12-methyl-3-hydroxy-tetra-decanoyl-ACP hydro-lyase (EC 4.2.1.59), no gene assigned.
- 12-methyl-trans-tetra-dec-2-enoyl-ACP + H+ + NADH → 12-methyl-tetra-decanoyl-ACP + NAD+ in the cytosol. 12-methyl-trans-tetra-dec-2-enoyl-ACPNAD+ oxidoreductase (A-specific) (EC 1.3.1.9), encoded by LI67_RS13330.
- 12-methyl-tetra-decanoyl-ACP + H+ + Malonyl-[acyl-carrier protein] → 14-methyl-3-oxo-hexa-decanoyl-ACP + acyl carrier protein + CO2 in the cytosol. 12-methyl-tetra-decanoyl-ACPmalonyl-[acyl-carrier-protein] C-acyltransferase (decarboxylating) (EC 2.3.1.41), encoded by LI67_RS09515 and LI67_RS09535.
- 14-methyl-3-oxo-hexa-decanoyl-ACP + H+ + NADPH ⇌ 14-methyl-3-hydroxy-hexa-decanoyl-ACP + NADP+ in the cytosol. 14-methyl-3-oxo-hexa-decanoyl-ACPNADP+ oxidoreductase (EC 1.1.1.100), encoded by LI67_RS01085 or LI67_RS15150 or LI67_RS14135 or LI67_RS09525 or LI67_RS06560 or LI67_RS14830.
- 14-methyl-3-hydroxy-hexa-decanoyl-ACP → 14-methyl-trans-hexa-dec-2-enoyl-ACP + H2O in the cytosol. 14-methyl-3-hydroxy-hexa-decanoyl-ACP hydro-lyase (EC 4.2.1.59), no gene assigned.
- 14-methyl-trans-hexa-dec-2-enoyl-ACP + H+ + NADH → 14-methyl-hexa-decanoyl-ACP + NAD+ in the cytosol. 14-methyl-trans-hexa-dec-2-enoyl-ACPNAD+ oxidoreductase (A-specific) (EC 1.3.1.9), encoded by LI67_RS13330.
- H+ + NADH + trans-Dec-2-enoyl-[acyl-carrier protein] → Decanoyl-ACP (n-C10:0ACP) + NAD+ in the cytosol. enoyl-[acyl-carrier-protein] reductase (NADH) (n-C10:0) (EC 1.3.1.9), encoded by LI67_RS13330.
- Decanoyl-ACP (n-C10:0ACP) + H+ + Malonyl-[acyl-carrier protein] → 3-Oxododecanoyl-[acyl-carrier protein] + acyl carrier protein + CO2 in the cytosol. 3-oxoacyl-[acyl-carrier-protein] synthase (n-C12:0) (EC 2.3.1.41), encoded by (LI67_RS09515 and LI67_RS09535) or LI67_RS16670.
- 3-Oxododecanoyl-[acyl-carrier protein] + H+ + NADPH ⇌ (R)-3-Hydroxydodecanoyl-[acyl-carrier protein] + NADP+ in the cytosol. 3-oxoacyl-[acyl-carrier-protein] reductase (n-C12:0) (EC 1.1.1.100), encoded by LI67_RS14830 or LI67_RS06560 or LI67_RS09525 or LI67_RS14135 or LI67_RS01085 or LI67_RS15150.
- 10-methyl-trans-undec-2-enoyl-ACP + H+ + NADH → 10-methyl-undecanoyl-ACP + NAD+ in the cytosol. 10-methyl-trans-undec-2-enoyl-ACPNAD+ oxidoreductase (A-specific) (EC 1.3.1.9), encoded by LI67_RS13330.
- 10-methyl-undecanoyl-ACP + H+ + Malonyl-[acyl-carrier protein] → 12-methyl-3-oxo-tridecanoyl-ACP + acyl carrier protein + CO2 in the cytosol. 10-methyl-undecanoyl-ACPmalonyl-[acyl-carrier-protein] C-acyltransferase (decarboxylating) (EC 2.3.1.41), encoded by LI67_RS09515 and LI67_RS09535.
- 12-methyl-3-oxo-tridecanoyl-ACP + H+ + NADPH ⇌ 12-methyl-3-hydroxy-tridecanoyl-ACP + NADP+ in the cytosol. 12-methyl-3-oxo-tridecanoyl-ACPNADP+ oxidoreductase (EC 1.1.1.100), encoded by LI67_RS01085 or LI67_RS15150 or LI67_RS14135 or LI67_RS09525 or LI67_RS06560 or LI67_RS14830.
- H+ + NADH + trans-Dodec-2-enoyl-[acyl-carrier protein] → Dodecanoyl-ACP (n-C12:0ACP) + NAD+ in the cytosol. enoyl-[acyl-carrier-protein] reductase (NADH) (n-C12:0) (EC 1.3.1.9), encoded by LI67_RS13330.
- 12-methyl-trans-tridec-2-enoyl-ACP + H+ + NADH → 12-methyl-tridecanoyl-ACP + NAD+ in the cytosol. 12-methyl-trans-tridec-2-enoyl-ACPNAD+ oxidoreductase (A-specific) (EC 1.3.1.9), encoded by LI67_RS13330.
- 12-methyl-tridecanoyl-ACP + H+ + Malonyl-[acyl-carrier protein] → 14-methyl-3-oxo-pentadecanoyl-ACP + acyl carrier protein + CO2 in the cytosol. 12-methyl-tridecanoyl-ACPmalonyl-[acyl-carrier-protein] C-acyltransferase (decarboxylating) (EC 2.3.1.41), encoded by LI67_RS09515 and LI67_RS09535.
- 14-methyl-3-oxo-pentadecanoyl-ACP + H+ + NADPH ⇌ 14-methyl-3-hydroxy-pentadecanoyl-ACP + NADP+ in the cytosol. 14-methyl-3-oxo-pentadecanoyl-ACPNADP+ oxidoreductase (EC 1.1.1.100), encoded by LI67_RS14135 or LI67_RS01085 or LI67_RS15150 or LI67_RS14830 or LI67_RS06560 or LI67_RS09525.
- H+ + NADH + trans-Tetradec-2-enoyl-[acyl-carrier protein] → Myristoyl-ACP (n-C14:0ACP) + NAD+ in the cytosol. enoyl-[acyl-carrier-protein] reductase (NADH) (n-C14:0) (EC 1.3.1.9), encoded by LI67_RS13330.
- H+ + Malonyl-[acyl-carrier protein] + Myristoyl-ACP (n-C14:0ACP) → 3-Oxohexadecanoyl-[acyl-carrier protein] + acyl carrier protein + CO2 in the cytosol. 3-oxoacyl-[acyl-carrier-protein] synthase (n-C16:0) (EC 2.3.1.41), encoded by (LI67_RS09535 and LI67_RS09515) or LI67_RS16670.
- 3-Oxohexadecanoyl-[acyl-carrier protein] + H+ + NADPH ⇌ R-3-hydroxypalmitoyl-[acyl-carrier protein] + NADP+ in the cytosol. 3-oxoacyl-[acyl-carrier-protein] reductase (n-C16:0) (EC 1.1.1.100), encoded by LI67_RS01085 or LI67_RS15150 or LI67_RS14135 or LI67_RS09525 or LI67_RS14830 or LI67_RS06560.
- 14-methyl-trans-pentadec-2-enoyl-ACP + H+ + NADH → 14-methyl-pentadecanoyl-ACP + NAD+ in the cytosol. 14-methyl-trans-pentadec-2-enoyl-ACPNAD+ oxidoreductase (A-specific) (EC 1.3.1.9), encoded by LI67_RS13330.
- H+ + NADH + trans-Hexadec-2-enoyl-[acyl-carrier protein] → NAD+ + Palmitoyl-ACP (n-C16:0ACP) in the cytosol. enoyl-[acyl-carrier-protein] reductase (NADH) (n-C16:0) (EC 1.3.1.9), encoded by LI67_RS13330.
- H+ + Malonyl-[acyl-carrier protein] + Palmitoyl-ACP (n-C16:0ACP) → 3-Oxooctadecanoyl-[acyl-carrier protein] + acyl carrier protein + CO2 in the cytosol. 3-oxoacyl-[acyl-carrier-protein] synthase (n-C18:0) (EC 2.3.1.41), encoded by LI67_RS09515 and LI67_RS09535.
- 3-Oxooctadecanoyl-[acyl-carrier protein] + H+ + NADPH ⇌ (R)-3-Hydroxyoctadecanoyl-[acyl-carrier protein] + NADP+ in the cytosol. 3-oxoacyl-[acyl-carrier-protein] reductase (n-C18:0) (EC 1.1.1.100), encoded by LI67_RS14830 or LI67_RS06560 or LI67_RS09525 or LI67_RS14135 or LI67_RS15150 or LI67_RS01085.
- H+ + NADH + trans-octadec-2-enoyl-[acyl-carrier protein] → NAD+ + Octadecanoyl-ACP (n-C18:0ACP) in the cytosol. enoyl-[acyl-carrier-protein] reductase (NADH) (n-C18:0) (EC 1.3.1.9), encoded by LI67_RS13330.
- But-2-enoyl-[acyl-carrier protein] + H+ + NADH → Butyryl-ACP (n-C4:0ACP) + NAD+ in the cytosol. enoyl-[acyl-carrier-protein] reductase (NADH) (n-C4:0) (EC 1.3.1.9), encoded by LI67_RS13330.
- Butyryl-ACP (n-C4:0ACP) + H+ + Malonyl-[acyl-carrier protein] → 3-Oxohexanoyl-[acyl-carrier protein] + acyl carrier protein + CO2 in the cytosol. 3-oxoacyl-[acyl-carrier-protein] synthase (n-C6:0) (EC 2.3.1.41), encoded by (LI67_RS09515 and LI67_RS09535) or LI67_RS16670.
- 3-Oxohexanoyl-[acyl-carrier protein] + H+ + NADPH ⇌ (R)-3-Hydroxyhexanoyl-[acyl-carrier protein] + NADP+ in the cytosol. 3-oxoacyl-[acyl-carrier-protein] reductase (n-C6:0) (EC 1.1.1.100), encoded by LI67_RS09525 or LI67_RS14830 or LI67_RS06560 or LI67_RS15150 or LI67_RS01085 or LI67_RS14135.
- 4-methyl-trans-pent-2-enoyl-ACP + H+ + NADH → 4-methyl-pentanoyl-ACP + NAD+ in the cytosol. 4-methyl-trans-pent-2-enoyl-ACPNAD+ oxidoreductase (A-specific) (EC 1.3.1.9), encoded by LI67_RS13330.
- 4-methyl-pentanoyl-ACP + H+ + Malonyl-[acyl-carrier protein] → 6-methyl-3-oxo-heptanoyl-ACP + acyl carrier protein + CO2 in the cytosol. 4-methyl-pentanoyl-ACPmalonyl-[acyl-carrier-protein] C-acyltransferase (decarboxylating) (EC 2.3.1.41), encoded by LI67_RS09515 and LI67_RS09535.
- 6-methyl-3-oxo-heptanoyl-ACP + H+ + NADPH ⇌ 6-methyl-3-hydroxy-heptanoyl-ACP + NADP+ in the cytosol. 6-methyl-3-oxo-heptanoyl-ACPNADP+ oxidoreductase (EC 1.1.1.100), encoded by LI67_RS09525 or LI67_RS14830 or LI67_RS06560 or LI67_RS01085 or LI67_RS15150 or LI67_RS14135.
- H+ + NADH + trans-Hex-2-enoyl-[acyl-carrier protein] → Hexanoyl-ACP (n-C6:0ACP) + NAD+ in the cytosol. enoyl-[acyl-carrier-protein] reductase (NADH) (n-C6:0) (EC 1.3.1.9), encoded by LI67_RS13330.
- H+ + Hexanoyl-ACP (n-C6:0ACP) + Malonyl-[acyl-carrier protein] → 3-Oxooctanoyl-[acyl-carrier protein] + acyl carrier protein + CO2 in the cytosol. 3-oxoacyl-[acyl-carrier-protein] synthase (n-C8:0) (EC 2.3.1.41), encoded by (LI67_RS09535 and LI67_RS09515) or LI67_RS16670.
- 3-Oxooctanoyl-[acyl-carrier protein] + H+ + NADPH ⇌ (R)-3-Hydroxyoctanoyl-[acyl-carrier protein] + NADP+ in the cytosol. 3-oxoacyl-[acyl-carrier-protein] reductase (n-C8:0) (EC 1.1.1.100), encoded by LI67_RS14830 or LI67_RS06560 or LI67_RS09525 or LI67_RS14135 or LI67_RS15150 or LI67_RS01085.
- 6-methyl-trans-hept-2-enoyl-ACP + H+ + NADH → 6-methyl-heptanoyl-ACP + NAD+ in the cytosol. 6-methyl-trans-hept-2-enoyl-ACPNAD+ oxidoreductase (A-specific) (EC 1.3.1.9), encoded by LI67_RS13330.
- 6-methyl-heptanoyl-ACP + H+ + Malonyl-[acyl-carrier protein] → 8-methyl-3-oxo-nonanoyl-ACP + acyl carrier protein + CO2 in the cytosol. 6-methyl-heptanoyl-ACPmalonyl-[acyl-carrier-protein] C-acyltransferase (decarboxylating) (EC 2.3.1.41), encoded by LI67_RS09515 and LI67_RS09535.
- 8-methyl-3-oxo-nonanoyl-ACP + H+ + NADPH ⇌ 8-methyl-3-hydroxy-nonanoyl-ACP + NADP+ in the cytosol. 8-methyl-3-oxo-nonanoyl-ACPNADP+ oxidoreductase (EC 1.1.1.100), encoded by LI67_RS09525 or LI67_RS06560 or LI67_RS14830 or LI67_RS15150 or LI67_RS01085 or LI67_RS14135.
- H+ + NADH + trans-Oct-2-enoyl-[acyl-carrier protein] → NAD+ + Octanoyl-ACP (n-C8:0ACP) in the cytosol. enoyl-[acyl-carrier-protein] reductase (NADH) (n-C8:0) (EC 1.3.1.9), encoded by LI67_RS13330.
- H+ + Malonyl-[acyl-carrier protein] + Octanoyl-ACP (n-C8:0ACP) → 3-Oxodecanoyl-[acyl-carrier protein] + acyl carrier protein + CO2 in the cytosol. 3-oxoacyl-[acyl-carrier-protein] synthase (n-C10:0) (EC 2.3.1.41), encoded by (LI67_RS09535 and LI67_RS09515) or LI67_RS16670.
- 3-Oxodecanoyl-[acyl-carrier protein] + H+ + NADPH ⇌ (R)-3-Hydroxydecanoyl-[acyl-carrier protein] + NADP+ in the cytosol. 3-oxoacyl-[acyl-carrier-protein] reductase (n-C10:0) (EC 1.1.1.100), encoded by LI67_RS09525 or LI67_RS06560 or LI67_RS14830 or LI67_RS15150 or LI67_RS01085 or LI67_RS14135.
- 8-methyl-trans-non-2-enoyl-ACP + H+ + NADH → 8-methyl-nonanoyl-ACP + NAD+ in the cytosol. 8-methyl-trans-non-2-enoyl-ACPNAD+ oxidoreductase (A-specific) (EC 1.3.1.9), encoded by LI67_RS13330.
- 8-methyl-nonanoyl-ACP + H+ + Malonyl-[acyl-carrier protein] → 10-methyl-3-oxo-undecanoyl-ACP + acyl carrier protein + CO2 in the cytosol. 8-methyl-nonanoyl-ACPmalonyl-[acyl-carrier-protein] C-acyltransferase (decarboxylating) (EC 2.3.1.41), encoded by LI67_RS09535 and LI67_RS09515.
- 10-methyl-3-oxo-undecanoyl-ACP + H+ + NADPH ⇌ 10-methyl-3-hydroxy-undecanoyl-ACP + NADP+ in the cytosol. 10-methyl-3-oxo-undecanoyl-ACPNADP+ oxidoreductase (EC 1.1.1.100), encoded by LI67_RS15150 or LI67_RS01085 or LI67_RS14135 or LI67_RS09525 or LI67_RS14830 or LI67_RS06560.
- 2-Methylprop-2-enoyl-CoA + H2O → (S)-3-Hydroxyisobutyryl-CoA in the cytosol. 3-hydroxyacyl-CoA dehydratase (3-hydroxyisobutyryl-CoA) (EC 4.2.1.17), encoded by LI67_RS16720 or LI67_RS23175.
- 2-methylcrotonoyl-CoA(4-) + H2O ⇌ (2S,3S)-3-hydroxy-2-methylbutanoyl-CoA(4-) in the cytosol. 2-Methylprop-2-enoyl-CoA (2-Methylbut-2-enoyl-CoA) (EC 4.2.1.17), encoded by LI67_RS16720 or LI67_RS23175.
- (2S,3S)-3-hydroxy-2-methylbutanoyl-CoA(4-) + NAD+ ⇌ 2-methylacetoacetyl-CoA(4-) + H+ + NADH in the cytosol. 3-hydroxyacyl-CoA dehydrogenase (2-Methylacetoacetyl-CoA) (EC 1.1.1.35), encoded by unknown gene and (LI67_RS23175 or LI67_RS16720).
- ATP + CoA + tetradecanoate (n-C14:0) → AMP + Diphosphate + Tetradecanoyl-CoA (n-C14:0CoA) in the cytosol. Fatty-Acid- Coenzyme A Ligase (Tetradecanoate) (EC 6.2.1.3), encoded by LI67_RS12475.
- ATP + CoA + Hexadecanoate (n-C16:0) → AMP + Palmitoyl-CoA (n-C16:0CoA) + Diphosphate in the cytosol. C160 Fatty Acid Activation (EC 6.2.1.3), encoded by LI67_RS12475.
- ATP + CoA + Hexadecenoate (n-C16:1) ⇌ AMP + Hexadecenoyl-CoA (n-C16:1CoA) + Diphosphate in the cytosol. Fatty-Acid- Coenzyme A Ligase (Hexadecenoate), encoded by LI67_RS12475.
- ATP + CoA + octadecanoate (n-C18:0) → AMP + Diphosphate + Stearoyl-CoA (n-C18:0CoA) in the cytosol. C180 Fatty Acid Activation (EC 6.2.1.3), encoded by LI67_RS12475.
- ATP + CoA + octadecenoate (n-C18:1) → AMP + Octadecenoyl-CoA (n-C18:1CoA) + Diphosphate in the cytosol. C181 Fatty Acid Activation (EC 6.2.1.3), encoded by LI67_RS12475.
- ATP + CoA + Fatty acid (Anteiso-C15:0) ⇌ fa4coa,Anteiso-C15:0 CoA Anteisopentadecanoyl-CoA + AMP + Diphosphate in the cytosol. fatty-acid--CoA ligase (ANTEISO15) (EC 6.2.1.3), encoded by LI67_RS12475.
- ATP + CoA + Fatty acid (Anteiso-C17:0) ⇌ fa12coa,Anteiso-C17:0 CoA Anteisoheptadecanoyl-CoA + AMP + Diphosphate in the cytosol. fatty-acid--CoA ligase (ANTEISO17) (EC 6.2.1.3), encoded by LI67_RS12475.
- ATP + CoA + Fatty acid (Iso-C14:0) ⇌ AMP + fa1coa,Iso-C14:0 CoA Isotetradecanoyl-CoA + Diphosphate in the cytosol. fatty-acid--CoA ligase (ISO14) (EC 6.2.1.3), encoded by LI67_RS12475.
- ATP + CoA + Fatty acid (Iso-C15:0) ⇌ AMP + fa3coa,Iso-C15:0 CoA Isopentadecanoyl-CoA + Diphosphate in the cytosol. fatty-acid--CoA ligase (ISO15) (EC 6.2.1.3), encoded by LI67_RS12475.
- ATP + CoA + Fatty acid (iso-C16:0) ⇌ AMP + fa6coa,Iso-C16:0 CoA Isohexadecanoyl-CoA + Diphosphate in the cytosol. fatty-acid--CoA ligase (ISO16) (EC 6.2.1.3), encoded by LI67_RS12475.
- ATP + CoA + Fatty acid (Iso-C17:0) ⇌ AMP + fa11coa, Iso-C17:0 CoA Isoheptadecanoyl-CoA + Diphosphate in the cytosol. fatty-acid--CoA ligase (ISO17) (EC 6.2.1.3), encoded by LI67_RS12475.
- Acetoacetyl-CoA + H+ + NADH ⇌ (S)-3-hydroxybutanoyl-CoA(4-) + NAD+ in the cytosol. 3-hydroxyacyl-CoA dehydrogenase (acetoacetyl-CoA) (EC 1.1.1.35), encoded by (LI67_RS23175 or LI67_RS16720) and unknown gene.
- (S)-3-hydroxybutanoyl-CoA(4-) ⇌ crotonoyl-CoA(4-) + H2O in the cytosol. 3-hydroxyacyl-CoA dehydratase (3-hydroxybutanoyl-CoA) (EC 4.2.1.17), encoded by LI67_RS16720 or LI67_RS23175.
- 3-Oxohexanoyl-CoA + H+ + NADH ⇌ (S)-3-Hydroxyhexanoyl-CoA + NAD+ in the cytosol. 3-hydroxyacyl-CoA dehydrogenase (3-oxohexanoyl-CoA) (EC 1.1.1.35), encoded by (LI67_RS16720 or LI67_RS23175) and unknown gene.
- 3-Oxooctanoyl-CoA + H+ + NADH ⇌ (S)-3-Hydroxyoctanoyl-CoA + NAD+ in the cytosol. 3-hydroxyacyl-CoA dehydrogenase (3-oxooctanoyl-CoA) (EC 1.1.1.35), encoded by (LI67_RS16720 or LI67_RS23175) and unknown gene.
- (S)-3-Hydroxyoctanoyl-CoA ⇌ H2O + trans-Oct-2-enoyl-CoA in the cytosol. 3-hydroxyacyl-CoA dehydratase (3-hydroxyoctanoyl-CoA) (EC 4.2.1.17), encoded by LI67_RS23175 or LI67_RS16720.
- 3-Oxodecanoyl-CoA + H+ + NADH ⇌ (S)-3-Hydroxydecanoyl-CoA + NAD+ in the cytosol. 3-hydroxyacyl-CoA dehydrogenase (3-oxodecanoyl-CoA) (EC 1.1.1.35), encoded by unknown gene and (LI67_RS23175 or LI67_RS16720).
- (S)-3-Hydroxydecanoyl-CoA ⇌ trans-Dec-2-enoyl-CoA + H2O in the cytosol. 3-hydroxyacyl-CoA dehydratase (3-hydroxydecanoyl-CoA) (EC 4.2.1.17), encoded by LI67_RS16720 or LI67_RS23175.
- 3-Oxododecanoyl-CoA + H+ + NADH ⇌ (S)-3-Hydroxydodecanoyl-CoA + NAD+ in the cytosol. 3-hydroxyacyl-CoA dehydrogenase (3-oxododecanoyl-CoA) (EC 1.1.1.35), encoded by unknown gene and (LI67_RS16720 or LI67_RS23175).
- (S)-3-Hydroxydodecanoyl-CoA ⇌ trans-Dodec-2-enoyl-CoA + H2O in the cytosol. 3-hydroxyacyl-CoA dehydratase (3-hydroxydodecanoyl-CoA) (EC 4.2.1.17), encoded by LI67_RS23175 or LI67_RS16720.
- 3-Oxotetradecanoyl-CoA + H+ + NADH ⇌ (S)-3-Hydroxytetradecanoyl-CoA + NAD+ in the cytosol. 3-hydroxyacyl-CoA dehydrogenase (3-oxotetradecanoyl-CoA) (EC 1.1.1.35), encoded by (LI67_RS16720 or LI67_RS23175) and unknown gene.
- (S)-3-Hydroxytetradecanoyl-CoA ⇌ H2O + trans-Tetradec-2-enoyl-CoA in the cytosol. 3-hydroxyacyl-CoA dehydratase (3-hydroxytetradecanoyl-CoA) (EC 4.2.1.17), encoded by LI67_RS16720 or LI67_RS23175.
- 3-oxopalmitoyl-CoA(4-) + H+ + NADH ⇌ (S)-3-Hydroxyhexadecanoyl-CoA + NAD+ in the cytosol. 3-hydroxyacyl-CoA dehydrogenase (3-oxohexadecanoyl-CoA) (EC 1.1.1.35), encoded by unknown gene and (LI67_RS16720 or LI67_RS23175).
- (S)-3-Hydroxyhexadecanoyl-CoA ⇌ H2O + trans-Hexadec-2-enoyl-CoA in the cytosol. 3-hydroxyacyl-CoA dehydratase (3-hydroxyhexadecanoyl-CoA) (EC 4.2.1.17), encoded by LI67_RS16720 or LI67_RS23175.
- (3S)-3-Hydroxyadipyl-CoA + NAD+ → H+ + NADH + 3-Oxoadipyl-CoA in the cytosol. 3-hydroxyadipyl-CoA dehydrogenase (NADH) (EC 1.1.1.35), encoded by (LI67_RS16720 or LI67_RS23175) and unknown gene.
- Acetyl-ACP + H+ + Malonyl-[acyl-carrier protein] → acyl carrier protein + Acetoacetyl-ACP + CO2 in the cytosol. beta-ketoacyl-ACP synthase (EC 2.3.1.41), encoded by (LI67_RS09535 and LI67_RS09515) or LI67_RS16670.
- Acetoacetyl-ACP + H+ + NADPH ⇌ (3R)-3-Hydroxyacyl-[acyl-carrier protein] + NADP+ in the cytosol. 3-oxoacyl-[acyl-carrier-protein] reductase (n-C4:0) (EC 1.1.1.100), encoded by LI67_RS09525 or LI67_RS14830 or LI67_RS06560 or LI67_RS15150 or LI67_RS01085 or LI67_RS14135.

Genes: LI67_RS09525, LI67_RS06560, LI67_RS14830, LI67_RS15150, LI67_RS01085, LI67_RS14135, LI67_RS09535, LI67_RS09515, LI67_RS16670, LI67_RS13330, LI67_RS16720, LI67_RS23175, LI67_RS12475

Subsystem: Fatty acid synthesis